Organism: Calamus simplicifolius
Source: MapMan bin assignment (PLAZA 5.0)

Genes assigned to this bin (2):
- CALSI_Maker00009469
- CALSI_Maker00013657

MapMan bin: Phytohormone action > gibberellin > modification and degradation > gibberellin-A12 hydration enzyme (GAS2)
Identifier: 11.6.3.3
Parent bin: Phytohormone action > gibberellin > modification and degradation
